Heparin biosynthesis in Liparis tanakae

Class: Glycan metabolism. Proteins placed by automatic annotation (unreviewed entries).

Member: heparosan-N-sulfate-glucuronate 5-epimerase (EC 5.1.3.17). Genes: Glce (EYF80_024879, A0A4Z2HH03)
  [heparosan-N-sulfate](n) = [heparan-N-sulfate](n) [RHEA:20197]
Member: [heparan sulfate]-glucosamine N-sulfotransferase (EC 2.8.2.8). Genes: ndst1 (EYF80_024978, A0A4Z2HIL4)
  alpha-D-glucosaminyl-[heparan sulfate](n) + 3'-phosphoadenylyl sulfate = N-sulfo-alpha-D-glucosaminyl-[heparan sulfate](n) + adenosine 3',5'-bisphosphate + 2 H(+) [RHEA:21980]
Other members. Genes: Ndst2 (EYF80_055364, A0A4Z2F0S8)
